Organism: candidate division MSBL1 archaeon SCGC-AAA259E19. Proteins placed by automatic annotation (unreviewed entries).

Sub-pathway: L-valine from pyruvate
Step 1 of 4: acetolactate synthase (EC 2.2.1.6). Genes: AKJ65_02205 (A0A133ULX4), AKJ65_02200 (A0A133ULY8)
  2 pyruvate + H(+) = (2S)-2-acetolactate + CO2 [RHEA:25249]
Step 2 of 4: ketol-acid reductoisomerase (NADP(+)) (EC 1.1.1.86); ketol-acid reductoisomerase [NAD(P)(+)] (EC 1.1.1.383). Genes: ilvC (AKJ65_06715, A0A133UFW2)
  (2R)-2,3-dihydroxy-3-methylbutanoate + NADP(+) = (2S)-2-acetolactate + NADPH + H(+) [RHEA:22068]
  (2R,3R)-2,3-dihydroxy-3-methylpentanoate + NADP(+) = (S)-2-ethyl-2-hydroxy-3-oxobutanoate + NADPH + H(+) [RHEA:13493]
Step 3 of 4: dihydroxy-acid dehydratase (EC 4.2.1.9). Genes: ilvD (AKJ65_06710, A0A133UG29)
  (2R)-2,3-dihydroxy-3-methylbutanoate = 3-methyl-2-oxobutanoate + H2O [RHEA:24809]
  (2R,3R)-2,3-dihydroxy-3-methylpentanoate = (S)-3-methyl-2-oxopentanoate + H2O [RHEA:27694]

Not placed at a step:
Other members. Genes: AKJ65_07910 (A0A133UDC2)

Pathway: L-valine biosynthesis (amino-acid biosynthesis) in candidate division MSBL1 archaeon SCGC-AAA259E19.
